# Coenzyme metabolism > tetrapyrrol biosynthesis > heme biosynthesis and modification > phytochromobilin synthase

Organism: Brassica napus
Source: MapMan bin assignment (PLAZA 5.0)

Genes assigned to this bin (4):
A03p36140, A05p39740, C03p43800, C05p58790

Identifier: 7.12.5.3
Parent bin: Coenzyme metabolism > tetrapyrrol biosynthesis > heme biosynthesis and modification
